Lanosterol biosynthesis in Dorcoceras hygrometricum

Class: Terpene metabolism. Proteins placed by automatic annotation (unreviewed entries).

Sub-pathway: lanosterol from farnesyl diphosphate
Step 1 of 3: squalene synthase (EC 2.5.1.21). Genes: F511_36488 (A0A2Z7ARQ0)
  2 (2E,6E)-farnesyl diphosphate + NADH + H(+) = squalene + 2 diphosphate + NAD(+) [RHEA:32299]
  2 (2E,6E)-farnesyl diphosphate + NADPH + H(+) = squalene + 2 diphosphate + NADP(+) [RHEA:32295]
Step 2 of 3: squalene monooxygenase (EC 1.14.14.17). Genes: F511_17330 (A0A2Z7B7B0), F511_20801 (A0A2Z7B7T3), F511_12896 (A0A2Z7CSF5), F511_01312 (A0A2Z7D4D7)
  squalene + reduced [NADPH--hemoprotein reductase] + O2 = (S)-2,3-epoxysqualene + oxidized [NADPH--hemoprotein reductase] + H2O + H(+) [RHEA:25282]
